Organism: Hordeum vulgare
Source: MapMan bin assignment (PLAZA 5.0)

Genes assigned to this bin (1):
- Horvu_MOREX_6H01G402800

MapMan bin: Amino acid metabolism > biosynthesis > glutamate family > glutamate-derived amino acids > ornithine > N2-acetylornithine deacetylase
Identifier: 4.1.1.1.1.6
Parent bin: Amino acid metabolism > biosynthesis > glutamate family > glutamate-derived amino acids > ornithine
